Organism: Zea mays CML69
Source: MaizeGDB_E2P2_CML69 E2P2 pathway table (computationally predicted pathway/genome database)

Steps:
1. L-tyrosine + dioxygen + a reduced [NADPH-hemoprotein reductase] => N-hydroxy-L-tyrosine + H2O + an oxidized [NADPH-hemoprotein reductase] + H+ (EC 1.14.13.41)
   no enzyme is linked to this step in the database
2. N-hydroxy-L-tyrosine + dioxygen + a reduced [NADPH-hemoprotein reductase] => N,N-dihydroxy-L-tyrosine + an oxidized [NADPH-hemoprotein reductase] + H2O (EC 1.14.13.41)
   no enzyme is linked to this step in the database
3. H+ + N,N-dihydroxy-L-tyrosine => (E)-4-hydroxyphenylacetaldehyde oxime + CO2 + H2O (EC 1.14.13.41)
   no enzyme is linked to this step in the database
4. (E)-4-hydroxyphenylacetaldehyde oxime => (Z)-[(4-hydroxyphenyl)acetaldehyde oxime]
   no enzyme is linked to this step in the database
5. (Z)-[(4-hydroxyphenyl)acetaldehyde oxime] => 4-hydroxyphenylacetonitrile + H2O
   no enzyme is linked to this step in the database
6. 4-hydroxyphenylacetonitrile + dioxygen + a reduced [NADPH-hemoprotein reductase] => (S)-4-hydroxymandelonitrile + H2O + an oxidized [NADPH-hemoprotein reductase] (EC 1.14.13.42)
   no enzyme is linked to this step in the database
7. UDP-α-D-glucose + (S)-4-hydroxymandelonitrile => H+ + UDP + dhurrin (EC 2.4.1.85)
   enzyme: cyanohydrin beta-glucosyltransferase, encoded by Zm00020ab058340, Zm00020ab062450, Zm00020ab082170, Zm00020ab139670

Genes (4): Zm00020ab058340, Zm00020ab062450, Zm00020ab082170, Zm00020ab139670

Pathway name: dhurrin biosynthesis

Identifier: PWY-861
Pathway class: Cyanogenic Glucoside Biosynthesis
Evidence in the reference record: computational

Summary (from the reference record of this pathway):
Dhurrin is a cyanogenic glucoside produced by seedlings of Sorghum bicolor. It functions as a plant defense compound. [PMID 11312134, 10585420]
